Organism: Rattus norvegicus (translated from human by orthology)

Regulation collected from pathway and interaction resources:
- Binding partners, no direction known: A6HM43 [HINT, HPRD, HuRI, IntAct, SPIKE; PMID 33961781, 35271311, 16189514, 31515488]; Dynlt1 [HuRI, IntAct; PMID 32296183]; [this gene product] [HPRD, HuRI, IntAct; PMID 16189514, 25416956, 32296183]; Tesc [HPRD, SPIKE; PMID 16189514, 17145710]; Vdac1 [HPRD, SPIKE; PMID 12009301, 16189514]

Target: Dynlt3
Identifier: F7FAB7